EMBL GEMs Pseudoruegeria marinistellae SF 16: Fructose and mannose metabolism
Organism: Pseudoruegeria marinistellae SF 16
4 reactions and 5 genes.
The model file names no subsystems; reactions are grouped by the subsystem or pathway that their identifiers have in BiGG, VMH, KEGG or MetaCyc, so a group may be only a fragment of its pathway.

1. D Fructose 1 phosphate D glyceraldehyde 3 phosphate lyase, EC 4.1.2.13
   D-Fructose 1-phosphate ⇌ Dihydroxyacetone phosphate + D-Glyceraldehyde  (cytosol)
   Genes: WP_068108188.1 or WP_068115767.1 or WP_068115965.1

2. Mannose 1 phosphate guanylyltransferase, EC 2.7.7.13
   GTP + H+ + D-Mannose 1-phosphate → GDP-D-mannose + Diphosphate  (cytosol)
   Genes: WP_068116159.1

3. L-rhamnose transport via proton symport
   H+ [extracellular space] + L-Rhamnose [extracellular space] → H+ [cytosol] + L-Rhamnose [cytosol]

4. D sorbitol dehydrogenase  D fructose producing, EC 1.1.1.15
   NAD+ + D-Sorbitol → D-Fructose + H+ + NADH  (cytosol)
   Genes: WP_068112751.1